Brassinosteroid biosynthesis in Jatropha curcas

Class: Plant hormone biosynthesis. Proteins placed by automatic annotation (unreviewed entries).

Member: 3-oxo-5alpha-steroid 4-dehydrogenase (NADP(+)) (EC 1.3.1.22). Genes: JCGZ_25058 (A0A067JY64)
  a 3-oxo-5alpha-steroid + NADP(+) = a 3-oxo-Delta(4)-steroid + NADPH + H(+) [RHEA:54384]
